EMBL GEMs Kordia zhangzhouensis MCCC 1A00726: Folate Metabolism
Organism: Kordia zhangzhouensis MCCC 1A00726
14 reactions and 7 genes.
The model file names no subsystems; reactions are grouped by the subsystem or pathway that their identifiers have in BiGG, VMH, KEGG or MetaCyc, so a group may be only a fragment of its pathway.

1. Glycolaldehyde dehydrogenase (GCALDD), EC 1.2.1.21
   Glycolaldehyde + H2O + NAD+ => Glycolate + 2 H+ + NADH  (cytosol)

2. 2-amino-4-hydroxy-6-hydroxymethyldihydropteridine diphosphokinase (HPPK)
   ATP + 2 Amino 4 hydroxy 6 hydroxymethyl 7 8 dihydropteridine => AMP + H+ + 2 Amino 4 hydroxy 6 hydroxymethyl 7 8 dihydropteridine diphosphate  (cytosol)

3. Dihydropteroate synthase (FOLD3), EC 2.5.1.15
   4-Aminobenzoate + 2 Amino 4 hydroxy 6 hydroxymethyl 7 8 dihydropteridine diphosphate => Dihydropteroate + Diphosphate  (cytosol)
   Genes: WP_082106808.1

4. Methylenetetrahydrofolate dehydrogenase (NADP) (MTHFD), EC 1.5.1.5
   5,10-Methylenetetrahydrofolate + NADP+ <=> 5,10-Methenyltetrahydrofolate + NADPH  (cytosol)
   Genes: WP_046745060.1

5. Methenyltetrahydrofolate cyclohydrolase (MTHFC), EC 3.5.4.9
   H2O + 5,10-Methenyltetrahydrofolate <=> 10-Formyltetrahydrofolate + H+  (cytosol)
   Genes: WP_046745060.1

6. Formyltetrahydrofolate deformylase (FTHFD), EC 3.5.1.10
   10-Formyltetrahydrofolate + H2O => Formate + H+ + 5,6,7,8-Tetrahydrofolate  (cytosol)
   Genes: WP_046745281.1

7. Formate-tetrahydrofolate ligase (FTHFLi), EC 6.3.4.3
   ATP + Formate + 5,6,7,8-Tetrahydrofolate => 10-Formyltetrahydrofolate + ADP + Phosphate  (cytosol)
   Genes: WP_046745060.1

8. Tetrahydrofolate aminomethyltransferase (THFAT), EC 2.1.2.10
   H2O + 5,10-Methenyltetrahydrofolate => 5-Formyltetrahydrofolate + H+  (cytosol)
   Genes: WP_046745493.1

9. Aminomethyltransferase (FOMETRi), EC 2.1.2.10
   5-Formyltetrahydrofolate + H+ => H2O + 5,10-Methenyltetrahydrofolate  (cytosol)
   Genes: WP_046743266.1

10. 5 formethyltetrahydrofolate cyclo ligase (FTHFCL), EC 6.3.3.2
   5-Formyltetrahydrofolate + ATP => ADP + 5,10-Methenyltetrahydrofolate + Phosphate  (cytosol)
   Genes: WP_046743266.1

11. 5,10-methylenetetrahydrofolate reductase (NADH) (MTHFR2), EC 1.5.1.20
   2 H+ + 5,10-Methylenetetrahydrofolate + NADH => 5-Methyltetrahydrofolate + NAD+  (cytosol)
   Genes: WP_046743768.1

12. 5,10-methylenetetrahydrofolate reductase (NADH) (MTHFR2_1), EC 1.5.1.20
   H+ + 5,10-Methylenetetrahydrofolate + NADH => 5-Methyltetrahydrofolate + NAD+  (cytosol)
   Genes: WP_046743768.1

13. Dihydrofolate reductase (DHFOR2)
   7,8-Dihydrofolate + NADP+ <=> NADPH + Folate  (cytosol)
   Genes: WP_046743807.1

14. Folate reductase (FOLR2), EC 1.5.1.3
   NADPH + Folate => 7,8-Dihydrofolate + NADP+  (cytosol)
   Genes: WP_046743807.1

Genes: WP_046743807.1, WP_082106808.1, WP_046743266.1, WP_046745281.1, WP_046745060.1, WP_046743768.1, WP_046745493.1